Organism: Dactylellina haptotyla CBS 200.50. Proteins placed by automatic annotation (unreviewed entries).

Sub-pathway: L-homoserine from L-aspartate
Step 2 of 3: aspartate-semialdehyde dehydrogenase (EC 1.2.1.11). Genes: H072_8903 (S8A3U1)
  L-aspartate 4-semialdehyde + phosphate + NADP(+) = 4-phospho-L-aspartate + NADPH + H(+) [RHEA:24284]
Step 3 of 3: homoserine dehydrogenase (EC 1.1.1.3). Genes: H072_5539 (S8BYY3)
  L-homoserine + NADP(+) = L-aspartate 4-semialdehyde + NADPH + H(+) [RHEA:15761]

Not placed at a step:
Other members. Genes: H072_3717 (S8AHM7)

Pathway: L-methionine biosynthesis via de novo pathway (amino-acid biosynthesis) in Dactylellina haptotyla CBS 200.50.
